One subsystem of Gut microbiome atlas model msp_1251, a genome-scale metabolic model of unclassified Oscillibacter (metagenomic species pangenome msp_1251): 12 reactions.
The model file names no subsystems; reactions are grouped by the subsystem or pathway that their identifiers have in BiGG, VMH, KEGG or MetaCyc, so a group may be only a fragment of its pathway.

reaction | equation | compartment | EC | gene rule | PMID
5'-deoxy-5-fluorocytidine aminohydrolase | NH3 + Doxifluridine → H2O + H+ + 5'-Deoxy-5-fluorocytidine | cytosol | 3.5.4.5 | - | -
5,6-dihydro-5-fluorouracil amidohydrolase | H2O + 5-Fluorodihydrouracil → H+ + 2-Fluoro-3-ureidopropionic acid | cytosol | 3.5.2.2 | - | -
alpha-fluoro-beta-ureidopropionic acid amidohydrolase | H2O + 2 H+ + 2-Fluoro-3-ureidopropionic acid → CO2 + NH3 + alpha-Fluoro-beta-alanine | cytosol | 3.5.1.6 | - | -
5-fluorouridine:phosphate alpha-D-ribosyltransferase | Ribose 1-phosphate + 5-FU ⇌ Phosphate + H+ + 5-Fluorouridine | cytosol | 2.4.2.3 | - | -
ATP:5-fluorouridine 5'-phosphotransferase | ATP + 5-Fluorouridine ⇌ ADP + 5-Fluorouridine monophosphate | cytosol | 2.7.1.48 | - | -
5-fluorouridine monophosphate:diphosphate | PRPP + 5-FU → PPi + 5-Fluorouridine monophosphate | cytosol | 2.4.2.10 | - | -
ATP:5-fluorodeoxyuridine 5'-phosphotransferase | ATP + Floxuridine → ADP + 5-Fluorodeoxyuridine monophosphate | cytosol | 2.7.1.21 | - | -
6-thioinosine 5'-monophosphate:diphosphate | PRPP + Mercaptopurine ⇌ PPi + 6-Thioinosine 5'-monophosphate | cytosol | 2.4.2.8 | - | -
6-thioinosine 5'-monophosphate:NAD+ oxidoreductase | H2O + NAD + 6-Thioinosine 5'-monophosphate ⇌ NADH + H+ + 6-Thioxanthine 5'-monophosphate | cytosol | 1.1.1.205 | - | -
6-methylthiopurine 5'-monophosphate ribonucleotide:diphosphate | PRPP + 6-Methylmercaptopurine → PPi + 6-Methylthioinosine-5'-monophosphate | cytosol | 2.4.2.8 | - | -
6-thioguanosine monophosphate:diphosphate | PRPP + Thioguanine ⇌ PPi + 6-Thioguanosine monophosphate | cytosol | 2.4.2.8 | - | -
6-thioxanthine 5'-monophosphate:L-glutamine amido-ligase | PPi + AMP + L-Glutamate + H+ + 6-Thioguanosine monophosphate → H2O + ATP + L-Glutamine + 6-Thioxanthine 5'-monophosphate | cytosol | 6.3.5.2 | - | -

Subsystem: Drug metabolism - other enzymes